# P4htm
Organism: Mus musculus (translated from human by orthology)
Evidence: text mining, prediction, high-throughput screens or automatic expansion of pathway diagrams; not curated as such by hand
Identifier: Q8BG58
Protein name: Transmembrane prolyl 4-hydroxylase

Text-mined or predicted regulation:
Transcription factors without a cited paper, each regulates transcription of P4htm: Cebpa, Ctcf, E2f1, E2f4, Egr1, Fos, Mitf, Spi1 [PAZAR, DoRothEA confidence D]; Hif1a [RegNetwork, TRED, DoRothEA confidence D]; Tfap2c [HOCOMOCO, PAZAR, DoRothEA confidence C]